A KEGG organism pathway
Organism: Marinimicrobium sp. C6131 (Prokaryotes > Bacteria > other Gammaproteobacteria > Marinimicrobium)
Derived from the reference map by orthology, which does not show that the pathway is active here.

Genes:
mfd (OOT55_05865): transcription-repair coupling factor [K03723; EC 5.6.2.4]
uvrA (OOT55_00920): excinuclease ABC subunit UvrA [K03701]
uvrA (OOT55_16500): excinuclease ABC subunit UvrA [K03701]
uvrB (OOT55_04740): excinuclease ABC subunit UvrB [K03702]
uvrC (OOT55_04760): excinuclease ABC subunit UvrC [K03703]
uvrD (OOT55_13780): DNA helicase II [K03657; EC 5.6.2.4]
polA (OOT55_14610): DNA polymerase I [K02335; EC 2.7.7.7]
ligA (OOT55_04950): NAD-dependent DNA ligase LigA [K01972; EC 6.5.1.2]
OOT55_05045: ATP-dependent DNA helicase [K10844; EC 5.6.2.3]

Name of this pathway: Nucleotide excision repair - Marinimicrobium sp. C6131
KEGG pathway mke03420
Class: Genetic Information Processing > Replication and repair

Nucleotide excision repair (NER) is a mechanism to recognize and repair bulky DNA damage caused by compounds, environmental carcinogens, and exposure to UV-light. In humans hereditary defects in the NER pathway are linked to at least three diseases: xeroderma pigmentosum (XP), Cockayne syndrome (CS), and trichothiodystrophy (TTD). The repair of damaged DNA involves at least 30 polypeptides within two different sub-pathways of NER known as transcription-coupled repair (TCR-NER) and global genome repair (GGR-NER). TCR refers to the expedited repair of lesions located in the actively transcribed strand of genes by RNA polymerase II (RNAP II). In GGR-NER the first step of damage recognition involves XPC-hHR23B complex together with XPE complex (in prokaryotes, uvrAB complex). The following steps of GGR-NER and TCR-NER are similar.
